A KEGG organism pathway
Organism: Sphingobium fuliginis KK22 (Prokaryotes > Bacteria > Alphaproteobacteria > Sphingobium)
Derived from the reference map by orthology, which does not show that the pathway is active here.

Genes:
H5V43_01490: TolC family outer membrane protein [K12340]
gspD (H5V43_02390): type II secretion system secretin GspD [K02453]
H5V43_02385: PDZ domain-containing protein [K02452]
gspF (H5V43_02400): type II secretion system inner membrane protein GspF [K02455]
gspG (H5V43_02405): type II secretion system major pseudopilin GspG [K02456]
H5V43_02410: GspH/FimT family pseudopilin [K02457]
gspI (H5V43_02415): type II secretion system minor pseudopilin GspI [K02458]
gspJ (H5V43_02420): type II secretion system minor pseudopilin GspJ [K02459]
gspK (H5V43_02425): type II secretion system minor pseudopilin GspK [K02460]
H5V43_02430: general secretion pathway protein GspL [K02461]
H5V43_02435: type II secretion system protein M [K02462]
gspE (H5V43_02395): type II secretion system ATPase GspE [K02454; EC 7.4.2.8]
secD (H5V43_12400): protein translocase subunit SecD [K03072]
secF (H5V43_12395): protein translocase subunit SecF [K03074]
secE (H5V43_00510): preprotein translocase subunit SecE [K03073]
secG (H5V43_03050): preprotein translocase subunit SecG [K03075]
secY (H5V43_12180): preprotein translocase subunit SecY [K03076]
yajC (H5V43_12405): preprotein translocase subunit YajC [K03210]
yidC (H5V43_15995): membrane protein insertase YidC [K03217]
secA (H5V43_05600): preprotein translocase subunit SecA [K03070; EC 7.4.2.8]
ftsY (H5V43_08930): signal recognition particle-docking protein FtsY [K03110]
secB (H5V43_00060): protein-export chaperone SecB [K03071]
ffh (H5V43_08905): signal recognition particle protein [K03106; EC 3.6.5.4]
H5V43_10135: twin-arginine translocase TatA/TatE family subunit [K03116]
tatB (H5V43_10130): twin-arginine translocase subunit TatB [K03117]
tatC (H5V43_10125): twin-arginine translocase subunit TatC [K03118]
H5V43_23125: lytic transglycosylase domain-containing protein [K03194]
H5V43_23130: TrbC/VirB2 family protein [K03197]
H5V43_23135: VirB3 family type IV secretion system protein [K03198]
H5V43_23145: type IV secretion system protein [K03200]
virB9 (H5V43_23165): P-type conjugative transfer protein VirB9 [K03204]
H5V43_23155: type IV secretion system protein [K03201]
H5V43_23160: virB8 family protein [K03203]
virB10 (H5V43_23170): type IV secretion system protein VirB10 [K03195]
H5V43_23140: VirB4 family type IV secretion/conjugal transfer ATPase [K03199; EC 7.4.2.8]
virB11 (H5V43_23175): P-type DNA transfer ATPase VirB11 [K03196; EC 7.4.2.8]
H5V43_23180: type IV secretory system conjugative DNA transfer family protein [K03205; EC 7.4.2.8]

Name of this pathway: Bacterial secretion system - Sphingobium fuliginis KK22
KEGG pathway sbar03070
Class: Environmental Information Processing > Membrane transport

Gram-negative bacteria secrete a wide range of proteins whose functions include biogenesis of organelles, such as pilli and flagella, nutrient acquisition, virulence, and efflux of drugs and other toxins. Six distinct secretion systems have been shown to mediate protein export through the inner and outer membranes of Gram-negative bacteria. These pathways are highly conserved throughout the Gram-negative bacterial species. In Gram-positive bacteria, secreted proteins are commonly translocated across the single membrane by the Sec pathway or the two-arginine (Tat) pathway.
